Nucleotide interconversion in Klebsiella sp 1 1 55
Subsystem of AGORA2 Klebsiella sp 1 1 55, a genome-scale metabolic model of Klebsiella sp 1 1 55, version 2.01. It holds 79 reactions and 51 genes.
Reactions are grouped by the subsystem they have in other AGORA2 strains.

1. 2,3-Cyclic UMP 3-nucleotidohydrolase (23PDE2), EC 3.1.4.16
   2,3-cyclic UMP(1-) + H2O => 3-UMP(2-) + H+  (cytoplasm)
   Genes: 469608.3.peg.4041

2. 2,3-Cyclic CMP 3-nucleotidohydrolase (23PDE4), EC 3.1.4.16
   2,3-Cyclic CMP + H2O => 3-cmp + H+  (cytoplasm)
   Genes: 469608.3.peg.4041

3. 2,3-Cyclic AMP 3-nucleotidohydrolase (23PDE7), EC 3.1.4.16
   2,3-Cyclic AMP + H2O => 3-AMP(2-) + H+  (cytoplasm)
   Genes: 469608.3.peg.4041

4. 2,3-Cyclic GMP 3-nucleotidohydrolase (23PDE9), EC 3.1.4.16
   2,3-Cyclic GMP + H2O => 3-GMP + H+  (cytoplasm)
   Genes: 469608.3.peg.4041

5. Adenylate Kinase (ADK1), EC 2.7.4.3
   AMP + ATP <=> 2 ADP  (cytoplasm)
   Genes: 469608.3.2507_17.peg

6. Adentylate Kinase (GTP) (ADK3), EC 2.7.4.10, 2.7.4.4
   AMP + GTP <=> ADP + GDP  (cytoplasm)
   Genes: 469608.3.2507_17.peg

7. Adenylate Cyclase (ADNCYC), EC 4.6.1.1
   ATP => 3,5-cyclic AMP(1-) + Diphosphate  (cytoplasm)
   Genes: 469608.3.peg.3368 or 469608.3.peg.4989

8. ADPribose Diphosphatase (ADPRDP), EC 3.6.1.13
   ADPribose + H2O => AMP + 2 H+ + alpha-D-Ribose 5-phosphate  (cytoplasm)
   Genes: 469608.3.peg.3357 or 469608.3.peg.3567

9. Adenylyl-Selenate Kinase (ADSELK), EC 2.7.1.25
   Adenylylselenate + ATP => 3-Phosphoadenylylselenate + ADP + H+  (cytoplasm)
   Genes: 469608.3.peg.3022

10. AMP nucleosidase (AMPN), EC 3.2.2.4
   AMP + H2O => Adenine + alpha-D-Ribose 5-phosphate  (cytoplasm)
   Genes: 469608.3.peg.209

11. adenine deaminase (ADD), EC 3.5.4.2
   Adenine + H2O + H+ => Hypoxanthine + Ammonium  (cytoplasm)
   Genes: 469608.3.peg.1635

12. Purine-Nucleoside Phosphorylase (Adenosine) (PUNP1), EC 2.4.2.1
   Adenosine + phosphate <=> Adenine + alpha-D-Ribose 1-phosphate  (cytoplasm)
   Genes: 469608.3.peg.4485 or 469608.3.peg.4663

13. Purine-Nucleoside Phosphorylase (Xanthosine) (PUNP7), EC 2.4.2.-, 2.4.2.1
   phosphate + xanthosine <=> alpha-D-Ribose 1-phosphate + Xanthine  (cytoplasm)
   Genes: 469608.3.peg.4485 or 469608.3.peg.4663

14. Ap4A hydrolase (AP4AH), EC 3.6.1.41
   P(1),P(4)-bis(5-adenosyl) tetraphosphate(4-) + H2O => 2 ADP + 2 H+  (cytoplasm)
   Genes: 469608.3.peg.4427

15. 3, 5-Bisphosphate Nucleotidase (BPNT), EC 3.1.3.7, 3.1.3.97
   H2O + adenosine 3,5-bismonophosphate(4-) => AMP + phosphate  (cytoplasm)
   Genes: 469608.3.peg.4040

16. ATPcytidine 5-Phosphotransferase (CYTDK1), EC 2.7.1.213, 2.7.1.48
   ATP + Cytidine => ADP + CMP + H+  (cytoplasm)
   Genes: 469608.3.peg.1669

17. cytidine kinase (GTP) (CYTDK2), EC 2.7.1.213, 2.7.1.48
   Cytidine + GTP => CMP + GDP + H+  (cytoplasm)
   Genes: 469608.3.peg.1669

18. Cytidylate Kinase (CMP) (CYTK1), EC 2.7.4.14, 2.7.4.25
   ATP + CMP <=> ADP + CDP  (cytoplasm)
   Genes: 469608.3.peg.2033

19. adenylate kinase (CTP) (ADK5)
   AMP + CTP <=> ADP + CDP  (cytoplasm)
   Genes: 469608.3.2507_17.peg

20. Nucleoside-Diphosphate Kinase (ATP:CDP) (NDPK3), EC 2.7.4.6
   ATP + CDP <=> ADP + CTP  (cytoplasm)
   Genes: 469608.3.peg.60

21. dCTP deaminase (DCTPD2), EC 3.5.4.13
   CTP + H2O + H+ => Ammonium + UTP  (cytoplasm)
   Genes: 469608.3.peg.1670

22. CTP Synthase (NH3) (CTPS1), EC 6.3.4.2
   ATP + Ammonium + UTP => ADP + CTP + 2 H+ + phosphate  (cytoplasm)
   Genes: 469608.3.peg.3051 or 469608.3.peg.4649 or 469608.3.peg.4662

23. ribonucleoside-triphosphate reductase (CTP) (RNTR3), EC 1.17.4.2
   CTP + Reduced thioredoxin => dCTP + H2O + Oxidized thioredoxin  (cytoplasm)
   Genes: 469608.3.peg.3999

24. adenylate kinase (dCTP) (ADK8)
   AMP + dCTP <=> ADP + dCDP  (cytoplasm)
   Genes: 469608.3.2507_17.peg

25. Cytidylate Kinase (dCMP) (CYTK2), EC 2.7.4.13, 2.7.4.14, 2.7.4.25
   ATP + dCMP <=> ADP + dCDP  (cytoplasm)
   Genes: 469608.3.peg.2033

26. Nucleoside-Diphosphate Kinase (ATP:dCDP) (NDPK7), EC 2.7.4.6
   ATP + dCDP <=> ADP + dCTP  (cytoplasm)
   Genes: 469608.3.peg.60

27. dCTP deaminase (DCTPD), EC 3.5.4.13
   dCTP + H2O + H+ => dUTP + Ammonium  (cytoplasm)
   Genes: 469608.3.peg.1670

28. adenylate kinase (dUTP) (ADK11)
   AMP + dUTP <=> ADP + dUDP  (cytoplasm)
   Genes: 469608.3.2507_17.peg

29. Nucleoside-Diphosphate Kinase (ATP:dUDP) (NDPK6), EC 2.7.4.6
   ATP + dUDP <=> ADP + dUTP  (cytoplasm)
   Genes: 469608.3.peg.60

30. ATP:dUMP Phosphotransferase (URIDK3), EC 3.2.1.18
   ATP + dUMP <=> ADP + dUDP  (cytoplasm)
   Genes: 469608.3.peg.4282

31. UTPcytidine 5-phosphotransferase (CYTDK4), EC 2.7.1.48
   Cytidine + UTP => CMP + H+ + UDP  (cytoplasm)
   Genes: 469608.3.peg.1669

32. Nucleoside-Diphosphate Kinase (ATP:UDP) (NDPK2), EC 2.7.4.6
   ATP + UDP <=> ADP + UTP  (cytoplasm)
   Genes: 469608.3.60_16.peg

33. ribonucleoside-triphosphate reductase (UTP) (RNTR4), EC 1.17.4.2
   Reduced thioredoxin + UTP => dUTP + H2O + Oxidized thioredoxin  (cytoplasm)
   Genes: 469608.3.peg.3999

34. Uridine triphosphate:AMP phosphotransferase (UTPATPT), EC 2.7.4.10
   AMP + UTP <=> ADP + UDP  (cytoplasm)
   Genes: 469608.3.2507_17.peg

35. Ribonucleoside-Diphosphate Reductase (CDP) (RNDR3), EC 1.17.4.1
   CDP + Reduced thioredoxin => dCDP + H2O + Oxidized thioredoxin  (cytoplasm)
   Genes: (469608.3.peg.1015 and 469608.3.peg.1016) or (469608.3.peg.2773 and 469608.3.peg.2774 and 469608.3.peg.2775)

36. Deoxyguanylate Kinase (dGMP:ATP) (DGK1), EC 2.7.4.12, 2.7.4.13, 2.7.4.8
   ATP + dGMP <=> ADP + dGDP  (cytoplasm)
   Genes: 469608.3.peg.3599 or 469608.3.peg.4149

37. adenylate kinase (dGTP) (ADK9)
   AMP + dGTP <=> ADP + dGDP  (cytoplasm)
   Genes: 469608.3.2507_17.peg

38. Nucleoside-Diphosphate Kinase (ATP:dGDP) (NDPK5), EC 2.7.4.6
   ATP + dGDP <=> ADP + dGTP  (cytoplasm)
   Genes: 469608.3.peg.60

39. Nucleoside triphosphate tripolyhydrolase (NTPTP1), EC 3.1.5.1
   dGTP + H2O => Deoxyguanosine + triphosphate(5-)  (cytoplasm)
   Genes: 469608.3.peg.4291

40. adenylate kinase (Inorganic triphosphate) (ADK2), EC 2.7.4.3
   AMP + triphosphate(5-) <=> ADP + Diphosphate  (cytoplasm)
   Genes: 469608.3.peg.2507

41. Deoxyuridine Kinase (ATP:Deoxyuridine) (DURIK1), EC 2.7.1.145, 2.7.1.21
   ATP + Deoxyuridine => ADP + dUMP + H+  (cytoplasm)
   Genes: 469608.3.peg.482

42. Thymidylate Synthase (TMDS), EC 2.1.1.45
   dUMP + 5,10-Methylenetetrahydrofolate => 7,8-Dihydrofolate + dTMP  (cytoplasm)
   Genes: 469608.3.3150_20.peg

43. DTMP Kinase (DTMPK), EC 2.7.4.12, 2.7.4.13, 2.7.4.9
   ATP + dTMP => ADP + dTDP  (cytoplasm)
   Genes: 469608.3.peg.2241

44. adenylate kinase (dTTP) (ADK10)
   AMP + dTTP <=> ADP + dTDP  (cytoplasm)
   Genes: 469608.3.2507_17.peg

45. Nucleoside-Diphosphate Kinase (ATP:dTDP) (NDPK4), EC 2.7.4.6
   ATP + dTDP <=> ADP + dTTP  (cytoplasm)
   Genes: 469608.3.peg.60

46. Deoxyuridine Phosphorylase (DURIPP), EC 2.4.2.1, 2.4.2.2, 2.4.2.3, 2.4.2.4
   Deoxyuridine + phosphate <=> 2-Deoxy-D-ribose 1-phosphate + uracil  (cytoplasm)
   Genes: 469608.3.peg.4485 or 469608.3.peg.4663

47. guanosine-5-triphosphate,3-diphosphate diphosphatase (GTPDPDP), EC 3.6.1.40
   Guanosine 3-diphosphate 5-triphosphate + H2O => H+ + phosphate + Guanosine 3,5-bis(diphosphate)  (cytoplasm)
   Genes: 469608.3.peg.5010

48. guanosine-3,5-bis(diphosphate) 3-diphosphatase (PPGPPDP), EC 3.1.7.2
   H2O + Guanosine 3,5-bis(diphosphate) => GDP + Diphosphate  (cytoplasm)
   Genes: 469608.3.peg.3597

49. Inosine hydrolase (INSH), EC 3.2.2.8
   H2O + Inosine => Hypoxanthine + D-ribose  (cytoplasm)
   Genes: 469608.3.peg.4443 or 469608.3.peg.798

50. Nucleoside-Diphosphate Kinase (ATP:GDP) (NDPK1), EC 2.7.4.6
   ATP + GDP <=> ADP + GTP  (cytoplasm)
   Genes: 469608.3.peg.60

51. 5-Nucleotidase (dAMP) (NTD6), EC 3.1.3.5, 3.1.3.89
   dAMP(2-) + H2O => 2-deoxyadenosine + phosphate  (cytoplasm)
   Genes: 469608.3.peg.2512

52. Deoxyadenosine Deaminase (DADA), EC 3.5.4.4
   2-deoxyadenosine + H2O + H+ => Deoxyinosine + Ammonium  (cytoplasm)
   Genes: 469608.3.peg.749

53. 5-Nucleotidase (AMP) (NTD7), EC 3.1.3.5
   AMP + H2O => Adenosine + phosphate  (cytoplasm)
   Genes: 469608.3.peg.2512

54. 5-Nucleotidase (dGMP) (NTD8), EC 3.1.3.5, 3.1.3.89
   dGMP + H2O => Deoxyguanosine + phosphate  (cytoplasm)
   Genes: 469608.3.peg.2512

55. Ribonucleoside-Diphosphate Reductase (ADP) (RNDR1), EC 1.17.4.1
   ADP + Reduced thioredoxin => dADP + H2O + Oxidized thioredoxin  (cytoplasm)
   Genes: (469608.3.peg.1015 and 469608.3.peg.1016) or (469608.3.peg.2773 and 469608.3.peg.2774 and 469608.3.peg.2775)

56. adenylate kinase (dATP) (ADK7)
   AMP + dATP <=> ADP + dADP  (cytoplasm)
   Genes: 469608.3.2507_17.peg

57. guanylate kinase (GMPdATP) (GK2), EC 2.7.4.8
   dATP + GMP <=> dADP + GDP  (cytoplasm)
   Genes: 469608.3.peg.3599 or 469608.3.peg.4149

58. Nucleoside-Diphosphate Kinase (ATP:dADP) (NDPK8), EC 2.7.4.6
   ATP + dADP <=> ADP + dATP  (cytoplasm)
   Genes: 469608.3.peg.60

59. ATP:AMP Phosphotransferase Ec:2.7.4.11 (r0345)
   ATP + dAMP(2-) <=> ADP + dADP  (cytoplasm)
   Genes: 469608.3.peg.2507

60. Ribonucleoside-Diphosphate Reductase (GDP) (RNDR2), EC 1.17.4.1
   GDP + Reduced thioredoxin => dGDP + H2O + Oxidized thioredoxin  (cytoplasm)
   Genes: (469608.3.peg.1015 and 469608.3.peg.1016) or (469608.3.peg.2773 and 469608.3.peg.2774 and 469608.3.peg.2775)

61. Ribonucleoside-Diphosphate Reductase (UDP) (RNDR4), EC 1.17.4.1
   Reduced thioredoxin + UDP => dUDP + H2O + Oxidized thioredoxin  (cytoplasm)
   Genes: (469608.3.peg.1015 and 469608.3.peg.1016) or (469608.3.peg.2773 and 469608.3.peg.2774 and 469608.3.peg.2775)

62. ribonucleoside-triphosphate reductase (ATP) (RNTR1), EC 1.17.4.2
   ATP + Reduced thioredoxin => dATP + H2O + Oxidized thioredoxin  (cytoplasm)
   Genes: 469608.3.peg.3999

63. ribonucleoside-triphosphate reductase (GTP) (RNTR2), EC 1.17.4.2
   GTP + Reduced thioredoxin => dGTP + H2O + Oxidized thioredoxin  (cytoplasm)
   Genes: 469608.3.peg.3999

64. Sulfate Adenylyltransferase (SADT), EC 2.7.7.4
   ATP + H+ + sulfate => 5-adenylyl sulfate(2-) + Diphosphate  (cytoplasm)
   Genes: 469608.3.3023_9.peg or 469608.3.3024_10.peg

65. Adenylyl-Sulfate Kinase (ADSK), EC 2.7.1.25
   5-adenylyl sulfate(2-) + ATP => ADP + H+ + Phosphoadenosine phosphosulfate  (cytoplasm)
   Genes: 469608.3.3022.peg

66. Thymidine Kinase (ATP:Thymidine) (TMDK1), EC 2.7.1.145, 2.7.1.21
   ATP + Thymidine => ADP + dTMP + H+  (cytoplasm)
   Genes: 469608.3.peg.482

67. UMP Kinase (UMPK), EC 2.7.4.14, 2.7.4.22, 2.7.4.4
   ATP + UMP <=> ADP + UDP  (cytoplasm)
   Genes: 469608.3.peg.4282

68. Adenylosuccinate Synthase (ADSS), EC 6.3.4.4
   L-aspartate + GTP + IMP => N6-(1,2-Dicarboxyethyl)-AMP + GDP + 2 H+ + phosphate  (cytoplasm)
   Genes: 469608.3.4071.peg

69. ITPcytidine 5-phosphotransferase (CYTDK3), EC 2.7.4.14
   Cytidine + ITP(3-) => CMP + H+ + IDP(3-)  (cytoplasm)
   Genes: 469608.3.peg.2033

70. Nucleoside-Diphosphate Kinase (ATP:IDP) (NDPK9), EC 2.7.4.6
   ATP + IDP(3-) <=> ADP + ITP(3-)  (cytoplasm)
   Genes: 469608.3.peg.60

71. Guanylate Kinase (GMP:ATP) (GK1), EC 2.7.4.8
   ATP + GMP <=> ADP + GDP  (cytoplasm)
   Genes: 469608.3.peg.3599 or 469608.3.peg.4149

72. GMP Reductase (GMPR), EC 1.7.1.7
   GMP + 2 H+ + NADPH => IMP + NADP+ + Ammonium  (cytoplasm)
   Genes: 469608.3.4365.peg

73. IMP Dehydrogenase (IMPD), EC 1.1.1.205
   H2O + IMP + NAD+ => H+ + NADH + Xanthosine 5-phosphate  (cytoplasm)
   Genes: 469608.3.2172_19.peg or 469608.3.72_19.peg or 469608.3.888_19.peg

74. GMP Synthase (GMPS2), EC 6.3.5.2
   ATP + L-glutamine + H2O + Xanthosine 5-phosphate => AMP + L-glutamate + GMP + 2 H+ + Diphosphate  (cytoplasm)
   Genes: 469608.3.71_17.peg

75. 5-Nucleotidase (GMP) (NTD9), EC 3.1.3.5
   GMP + H2O => Guanosine + phosphate  (cytoplasm)
   Genes: 469608.3.peg.2512

76. Guanosine ribohydrolase (GNNUC), EC 3.2.2.1
   Guanosine + H2O => Guanine + D-ribose  (cytoplasm)
   Genes: 469608.3.peg.4443 or 469608.3.peg.798

77. guanosine kinase (GSNK), EC 2.7.1.73
   ATP + Guanosine => ADP + GMP + H+  (cytoplasm)
   Genes: 469608.3.peg.2509

78. 5-Nucleotidase (XMP) (NTD10), EC 3.1.3.5
   H2O + Xanthosine 5-phosphate => phosphate + xanthosine  (cytoplasm)
   Genes: 469608.3.peg.2512

79. Xanthosine hydrolase (XTSNH), EC 3.2.2.8
   H2O + xanthosine => D-ribose + Xanthine  (cytoplasm)
   Genes: 469608.3.peg.4443 or 469608.3.peg.798

Genes: 469608.3.peg.4041, 469608.3.peg.1635, 469608.3.2507_17.peg, 469608.3.peg.2507, 469608.3.peg.3368, 469608.3.peg.4989, 469608.3.peg.3357, 469608.3.peg.3567, 469608.3.peg.3022, 469608.3.3022.peg, 469608.3.4071.peg, 469608.3.peg.209, 469608.3.peg.4427, 469608.3.peg.4040, 469608.3.peg.3051, 469608.3.peg.4649, 469608.3.peg.4662, 469608.3.peg.1669, 469608.3.peg.2033, 469608.3.peg.749, 469608.3.peg.1670, 469608.3.peg.3599, 469608.3.peg.4149, 469608.3.peg.2241, 469608.3.peg.482, 469608.3.peg.4485, 469608.3.peg.4663, 469608.3.4365.peg, 469608.3.71_17.peg, 469608.3.peg.4443, 469608.3.peg.798, 469608.3.peg.2509, 469608.3.peg.5010, 469608.3.2172_19.peg, 469608.3.72_19.peg, 469608.3.888_19.peg, 469608.3.peg.60, 469608.3.60_16.peg, 469608.3.peg.2512, 469608.3.peg.4291, 469608.3.peg.3597, 469608.3.peg.1015, 469608.3.peg.1016, 469608.3.peg.2773, 469608.3.peg.2774, 469608.3.peg.2775, 469608.3.peg.3999, 469608.3.3023_9.peg, 469608.3.3024_10.peg, 469608.3.3150_20.peg, 469608.3.peg.4282